# Autophagy - other - Babesia duncani
KEGG pathway bdw04136
Organism: Babesia duncani (Eukaryotes > Protists > Alveolates > Apicomplexans)
Genes are placed on KEGG's reference pathway by orthology. The organism may not use every step.
Only part of this genome's gene assignments is listed here.
Class: Cellular Processes > Transport and catabolism

## Genes
- BdWA1_000784 (94335082): serine/threonine-protein phosphatase 2A catalytic subunit [K04382; EC 3.1.3.16]
